Na+-translocating Fd:NADH oxidoreductase in Pyramidobacter piscolens CE91-St28

Genome GCF_022846135.1 (Synergistota); 6 of 6 orthologous groups present.

- RnfA, Na+-translocating ferredoxin:NAD+ oxidoreductase RNF, RnfA subunit (COG4657; EC 7.2.1.2): MWL86_RS01575 (WP_009165293.1, 192 aa)
- RnfB, Na+-translocating ferredoxin:NAD+ oxidoreductase RNF, RnfB subunit (COG2878; EC 7.2.1.2): MWL86_RS01570 (WP_040550924.1, 276 aa)
- RnfC, Na+-translocating ferredoxin:NAD+ oxidoreductase  RNF, RnfC subunit (COG4656; EC 7.2.1.2): MWL86_RS01595 (WP_009165289.1, 447 aa), MWL86_RS08360 (WP_040550366.1, 71 aa)
- RnfD, Na+-translocating ferredoxin:NAD+ oxidoreductase  RNF, RnfD subunit (COG4658; EC 7.2.1.2): MWL86_RS01590 (WP_009165290.1, 312 aa)
- RnfE, Na+-translocating ferredoxin:NAD+ oxidoreductase  RNF, RnfE subunit (COG4660; EC 7.2.1.2): MWL86_RS01580 (WP_244388978.1, 243 aa)
- RnfG, Na+-translocating ferredoxin:NAD+ oxidoreductase RNF, RnfG subunit (COG4659; EC 7.2.1.2): MWL86_RS01585 (WP_009165291.1, 190 aa)
